Organism: Rattus norvegicus (translated from human by orthology)
Evidence: text mining, prediction, high-throughput screens or automatic expansion of pathway diagrams; not curated as such by hand

Text-mined or predicted regulation:
1. Nfatc1 induces transcription of [this gene product] [ExTRI, GEREDB; PMID 11994444, 14749367, 17712479, 18547442]
2. A6HB98 induces transcription of [this gene product] [ExTRI, GEREDB; PMID 15550680, 15972635, 16399633]
3. Gata6 (Transcription factor GATA-6) induces transcription of [this gene product] [ExTRI; PMID 19628789, 23806367]
4. Hsf1 induces transcription of [this gene product] [ExTRI; PMID 15611244, 20150914]
5. A0A0G2JSI8 induces transcription of [this gene product] [ExTRI; PMID 12482965]
6. A0A8I5ZRK0 induces transcription of [this gene product] [ExTRI; PMID 11254606]
7. A0A8I6AMA1 induces transcription of [this gene product] [GEREDB; PMID 10050884]
8. A6JXQ0 induces transcription of [this gene product] [ExTRI; PMID 9712859]
9. Elf4 induces transcription of [this gene product] [ExTRI; PMID 15051477]
10. Esr1 induces transcription of [this gene product] [ExTRI, PAZAR, DoRothEA confidence D; PMID 22888145]
11. Esr2 induces transcription of [this gene product] [GEREDB; PMID 16216906]
12. Foxa1 regulates transcription of [this gene product] [PAZAR, DoRothEA confidence D; PMID 21572391]
13. Hbp1 induces transcription of [this gene product] [TFactS, DoRothEA confidence D; PMID 16179914]
14. Mta1 induces transcription of [this gene product] [ExTRI; PMID 24120950]
15. Nfatc3 (Nuclear factor of activated T-cells, cytoplasmic 3) induces transcription of [this gene product] [ExTRI; PMID 9712859]
16. Sp3 induces transcription of [this gene product] [ExTRI; PMID 10075666]
17. Spi1 induces transcription of [this gene product] [ExTRI; PMID 11970950]
18. Ssrp1 (FACT complex subunit SSRP1) induces transcription of [this gene product] [ExTRI; PMID 15160330]
19. Wt1 induces transcription of [this gene product] [ExTRI; PMID 23832418]
20. Ybx1 induces transcription of [this gene product] [ExTRI; PMID 15550680]
21. Ybx1l1 induces transcription of [this gene product] [ExTRI; PMID 15550680]
22. Transcription factors without a cited paper, each regulates transcription of [this gene product]: A0A8I5ZMQ8, A6IHU9, Gata2, Gata3, Mitf, Prdm14, Runx1, Tal1, Tfap2c [PAZAR, DoRothEA confidence D]; A0A8I5ZY95, A6HIJ2, Stat5b [ReMap, DoRothEA confidence D]; A6IXY6 [IntAct, DoRothEA confidence D]

Target: Faslg
Identifier: P36940
Protein name: Tumor necrosis factor ligand superfamily member 6